One subsystem of 2599927.4 (emmamglass/ProbioticsAndWomensHealth), a genome-scale metabolic model of Francisella salimarina: 7 reactions and 2 genes.
The model file names no subsystems; reactions are grouped by the subsystem or pathway that their identifiers have in BiGG, VMH, KEGG or MetaCyc, so a group may be only a fragment of its pathway.
Identifiers like ftd:AS84_654 are KEGG genes, often of other species, which seem to stand in for this genome's matching genes.

1. 2-(2'-methylthio)ethylmalate hydroxymutase, EC 5.4.4.-
   2-(2'-Methylthio)ethylmalate ⇌ 3-(2'-Methylthio)ethylmalate  (cytosol)
   Genes: ftd:AS84_654

2. 2-(3'-methylthio)heptylmalate hydroxymutase, EC 5.4.4.-
   2-(7'-Methylthio)heptylmalate ⇌ 3-(7'-Methylthio)heptylmalate  (cytosol)
   Genes: ftd:AS84_654

3. 2-(3'-methylthio)butylmalate hydroxymutase, EC 5.4.4.-
   2-(4'-Methylthio)butylmalate ⇌ 3-(4'-Methylthio)butylmalate  (cytosol)
   Genes: ftd:AS84_654

4. 2-(3'-methylthio)pentylmalate hydroxymutase, EC 5.4.4.-
   2-(5'-Methylthio)pentylmalate ⇌ 3-(5'-Methylthio)pentylmalate  (cytosol)
   Genes: ftd:AS84_654

5. 2-(3'-methylthio)hexylmalate hydroxymutase, EC 5.4.4.-
   2-(6'-Methylthio)hexylmalate ⇌ 3-(6'-Methylthio)hexylmalate  (cytosol)
   Genes: ftd:AS84_654

6. 2-(3'-methylthio)propylmalate hydroxymutase, EC 5.4.4.-
   2-(3'-Methylthio)propylmalate ⇌ 3-(3'-Methylthio)propylmalate  (cytosol)
   Genes: ftd:AS84_654

7. L-methionine:2-oxo-acid aminotransferase, EC 2.6.1.-, 2.6.1.88
   2-Oxo acid + L-Methionine ⇌ 4-methylthio 2-oxobutyrate + L-Amino acid  (cytosol)
   Genes: fmi:F0R74_05700

Genes: ftd:AS84_654, fmi:F0R74_05700

Subsystem: Glucosinolate biosynthesis